L-proline biosynthesis in Legionella pneumophila subsp. pneumophila str. Philadelphia 1

Class: Amino-acid biosynthesis. Proteins placed by automatic annotation (unreviewed entries).

Sub-pathway: L-glutamate 5-semialdehyde from L-glutamate
Step 1 of 2: glutamate 5-kinase (EC 2.7.2.11). Genes: proB (lpg1610, Q5ZV32)
  L-glutamate + ATP = L-glutamyl 5-phosphate + ADP [RHEA:14877]

Sub-pathway: L-proline from L-glutamate 5-semialdehyde
Step 1 of 1: pyrroline-5-carboxylate reductase (EC 1.5.1.2). Genes: proC (lpg2015, Q5ZTZ3)
  L-proline + NAD(+) = (S)-1-pyrroline-5-carboxylate + NADH + 2 H(+) [RHEA:14105]
  L-proline + NADP(+) = (S)-1-pyrroline-5-carboxylate + NADPH + 2 H(+) [RHEA:14109]
